Chloroalkane and chloroalkene degradation in unclassified Ruminiclostridium (metagenomic species pangenome msp_0252)
Subsystem of Gut microbiome atlas model msp_0252, a genome-scale metabolic model of unclassified Ruminiclostridium (metagenomic species pangenome msp_0252). It holds 5 reactions.
The model file names no subsystems; reactions are grouped by the subsystem or pathway that their identifiers have in BiGG, VMH, KEGG or MetaCyc, so a group may be only a fragment of its pathway.

reaction | equation | compartment | EC | gene rule | PMID
rxn03596: 1,2-Dichloroethane halidohydrolase | H2O + Dutch liquid <=> H+ + Cl- + 2-Chloroethanol | cytosol | 3.8.1.5 | - | -
rxn03668: trans-1,3-Dichloropropene chlorohydrolase | H2O + trans-1,3-Dichloropropene <=> H+ + Cl- + trans-3-Chloro-2-propene-1-ol | cytosol | 3.8.1.5 | - | -
rxn03669: cis-1,3-Dichloropropene chlorohydrolase | H2O + cis-1,3-Dichloropropene <=> H+ + Cl- + cis-3-Chloro-2-propene-1-ol | cytosol | 3.8.1.5 | - | -
rxn14089: cis-3-Chloro-2-propene-1-ol:NAD+ oxidoreductase | NAD + cis-3-Chloro-2-propene-1-ol <=> NADH + H+ + cis-3-Chloroallyl aldehyde | cytosol | 1.1.1.1 | - | -
rxn14054: trans-3-Chloro-2-propene-1-ol:NAD+ oxidoreductase | NAD + trans-3-Chloro-2-propene-1-ol <=> NADH + H+ + 3-Chloroallyl aldehyde | cytosol | 1.1.1.1 | - | -